Predicted complex ZNF30-ZNF383
Organism: Homo sapiens
Complex Portal accession: CPX-15417

Components:
1. ZNF30 (Zinc finger protein 30, UniProt P17039)
2. ZNF383 (Zinc finger protein 383, UniProt Q8NA42)

hu.MAP: huMAP3_04945.1
Evidence: machine learning method evidence used in automatic assertion (ECO:0008004)